Lipoprotein biosynthesis (diacylglyceryl transfer) in Aliidiomarina minuta

Class: Protein modification. Proteins placed by automatic annotation (unreviewed entries).

Member: phosphatidylglycerol--prolipoprotein diacylglyceryl transferase (EC 2.5.1.145). Genes: lgt (CWE09_07060, A0A432W8T8)
  L-cysteinyl-[prolipoprotein] + a 1,2-diacyl-sn-glycero-3-phospho-(1'-sn-glycerol) = an S-1,2-diacyl-sn-glyceryl-L-cysteinyl-[prolipoprotein] + sn-glycerol 1-phosphate + H(+) [RHEA:56712]
